Organism: Eucalyptus grandis
Source: PlantRegMap (part 2 of 2)
Method: promoter scan with the factor's binding motif, no further support

Genes with the motif in their promoter, continued:
Eucgr.H02648, Eucgr.L03490, Eucgr.H02484, Eucgr.K01848, Eucgr.B03710, Eucgr.G02112, Eucgr.B01588, Eucgr.K02946, Eucgr.I00214, Eucgr.K02296, Eucgr.D02048, Eucgr.K02986, Eucgr.H04894, Eucgr.J03017, Eucgr.B02221, Eucgr.G01658, Eucgr.J00124, Eucgr.K00791, Eucgr.C02263, Eucgr.C03706, Eucgr.J00964, Eucgr.F03976, Eucgr.E00334, Eucgr.A00118, Eucgr.D00965,
Eucgr.B01553, Eucgr.F03085, Eucgr.G01176, Eucgr.A01929, Eucgr.K00822, Eucgr.K02090, Eucgr.D01855, Eucgr.K02485, Eucgr.B02236, Eucgr.G00656, Eucgr.F03933, Eucgr.D01947, Eucgr.L03383, Eucgr.F03963, Eucgr.G03260, Eucgr.D02148, Eucgr.A02125, Eucgr.A02870, Eucgr.A01071, Eucgr.B03462, Eucgr.D02593, Eucgr.J01938, Eucgr.F03988, Eucgr.G01979, Eucgr.J01828,
Eucgr.J03058, Eucgr.I01766, Eucgr.I00275, Eucgr.A01491, Eucgr.F01210, Eucgr.I00921, Eucgr.H00450, Eucgr.D01908, Eucgr.F00376, Eucgr.H00390, Eucgr.E00342, Eucgr.F03986, Eucgr.K03182, Eucgr.A01818, Eucgr.L02439, Eucgr.D01712, Eucgr.B03123, Eucgr.I01163, Eucgr.G02475, Eucgr.L00542, Eucgr.K02857, Eucgr.B03007, Eucgr.J02179, Eucgr.H03417, Eucgr.I01831,
Eucgr.B03078, Eucgr.G02312, Eucgr.F00766, Eucgr.I00225, Eucgr.K01624, Eucgr.H02436, Eucgr.H02486, Eucgr.H04888, Eucgr.H00731, Eucgr.L01420, Eucgr.F02215, Eucgr.F02776, Eucgr.I02230, Eucgr.H02095, Eucgr.F02382, Eucgr.J00615, Eucgr.L03443, Eucgr.I01084, Eucgr.C00634, Eucgr.F01457, Eucgr.C00460, Eucgr.B00587, Eucgr.E00818, Eucgr.D00956, Eucgr.G02720,
Eucgr.G00180, Eucgr.D00628, Eucgr.L01468, Eucgr.J01262, Eucgr.H00887, Eucgr.K01244, Eucgr.E03352, Eucgr.H00875, Eucgr.J01641, Eucgr.B02554, Eucgr.L01844, Eucgr.I02268, Eucgr.L00043, Eucgr.E04006, Eucgr.J00858, Eucgr.H00871, Eucgr.C01805, Eucgr.L03117, Eucgr.K03325, Eucgr.L00476, Eucgr.H01109, Eucgr.B02899, Eucgr.K01029, Eucgr.B00206, Eucgr.K00046,
Eucgr.D01095, Eucgr.B02234, Eucgr.G02918, Eucgr.F04405, Eucgr.C04183, Eucgr.H00027, Eucgr.B02815, Eucgr.L02111, Eucgr.J01914, Eucgr.J01273, Eucgr.B01492, Eucgr.F00484, Eucgr.L01520, Eucgr.G02545, Eucgr.J03076, Eucgr.I01593, Eucgr.J01909, Eucgr.F01903, Eucgr.K00127, Eucgr.L02826, Eucgr.K00726, Eucgr.A02337, Eucgr.A00848, Eucgr.I01574, Eucgr.C00905,
Eucgr.K00047, Eucgr.K03152, Eucgr.H00009, Eucgr.E00290, Eucgr.K01673, Eucgr.I02718, Eucgr.A01566, Eucgr.K01417, Eucgr.B00831, Eucgr.H03549, Eucgr.L01254, Eucgr.D02588, Eucgr.B00853, Eucgr.L01805, Eucgr.H01212, Eucgr.D00571, Eucgr.C02423, Eucgr.E00539, Eucgr.D01618, Eucgr.J00411, Eucgr.E00650, Eucgr.A02295, Eucgr.B03454, Eucgr.C01536, Eucgr.J01568,
Eucgr.F04277, Eucgr.L01253, Eucgr.H00801, Eucgr.F02586, Eucgr.D00013, Eucgr.G00836, Eucgr.E03241, Eucgr.I00286, Eucgr.E03924, Eucgr.G02342, Eucgr.J00691, Eucgr.I01751, Eucgr.L01540, Eucgr.J02286, Eucgr.B01359, Eucgr.C04019, Eucgr.G00655, Eucgr.B00260, Eucgr.D02553, Eucgr.E04000, Eucgr.D02444, Eucgr.H04660, Eucgr.C00887, Eucgr.L02704, Eucgr.K02081,
Eucgr.J02839, Eucgr.H00611, Eucgr.C02218, Eucgr.F01472, Eucgr.G02200, Eucgr.J02540, Eucgr.F01367, Eucgr.J01906, Eucgr.K02952, Eucgr.C00284, Eucgr.F00464, Eucgr.H04505, Eucgr.E00270, Eucgr.H00808, Eucgr.L00048, Eucgr.E03310, Eucgr.A00378, Eucgr.E00626, Eucgr.B02443, Eucgr.H00360, Eucgr.F02169, Eucgr.A01096, Eucgr.J00197, Eucgr.L00411, Eucgr.L00941,
Eucgr.G03197, Eucgr.K01247, Eucgr.C00742, Eucgr.F03952, Eucgr.D00126, Eucgr.E02848, Eucgr.D02485, Eucgr.B03222, Eucgr.G02036, Eucgr.I02114, Eucgr.C02765, Eucgr.J02895, Eucgr.L01934, Eucgr.J02891, Eucgr.A02133, Eucgr.K00558, Eucgr.B02404, Eucgr.H01412, Eucgr.C00780, Eucgr.H01544, Eucgr.B02370, Eucgr.I02291, Eucgr.F02583, Eucgr.F00049, Eucgr.G02332,
Eucgr.A00850, Eucgr.J01727, Eucgr.E01551, Eucgr.F03482, Eucgr.L00524, Eucgr.H00620, Eucgr.A01448, Eucgr.K03249, Eucgr.K01360, Eucgr.B02984, Eucgr.H02788, Eucgr.E01172, Eucgr.A02708, Eucgr.H03362, Eucgr.H03927, Eucgr.G02118, Eucgr.A01604, Eucgr.H00421, Eucgr.B02607, Eucgr.H01402, Eucgr.G02303, Eucgr.G01610, Eucgr.G03282, Eucgr.D02100, Eucgr.L01990,
Eucgr.H02079, Eucgr.B03789, Eucgr.E02787, Eucgr.B03093, Eucgr.B01738, Eucgr.H00292, Eucgr.A01693, Eucgr.F03171, Eucgr.I00555, Eucgr.D01324, Eucgr.H04109, Eucgr.D01802, Eucgr.E03956, Eucgr.D00406, Eucgr.A02170, Eucgr.K00540, Eucgr.L03664, Eucgr.D02219, Eucgr.B00651, Eucgr.B00176, Eucgr.G01807, Eucgr.E01087, Eucgr.D01909, Eucgr.H03925, Eucgr.H04867,
Eucgr.G02689, Eucgr.B00646, Eucgr.L00182, Eucgr.H00594, Eucgr.D01043, Eucgr.B03639, Eucgr.K00301, Eucgr.B03939, Eucgr.J00556, Eucgr.J02160, Eucgr.C01156, Eucgr.L00543, Eucgr.E02060, Eucgr.D01327, Eucgr.K00175, Eucgr.E01314, Eucgr.E04316, Eucgr.I02360, Eucgr.I00006, Eucgr.D01599, Eucgr.G02969, Eucgr.E00212, Eucgr.J00474, Eucgr.H00960, Eucgr.E02550,
Eucgr.F02635, Eucgr.A00708, Eucgr.H01700, Eucgr.K03563, Eucgr.B02867, Eucgr.E01487, Eucgr.B00742, Eucgr.G01944, Eucgr.G01370, Eucgr.E04118, Eucgr.C01745, Eucgr.D00977, Eucgr.H01711, Eucgr.B01266, Eucgr.D02299, Eucgr.B03415, Eucgr.H01489, Eucgr.I00924, Eucgr.C04134, Eucgr.L02668, Eucgr.I02612, Eucgr.C01891, Eucgr.E03075, Eucgr.H01436, Eucgr.J00728,
Eucgr.B01830, Eucgr.K00242, Eucgr.G01794, Eucgr.G02578, Eucgr.C03730, Eucgr.J01570, Eucgr.L00195, Eucgr.D01927, Eucgr.D01737, Eucgr.A00426, Eucgr.H02313, Eucgr.H00396, Eucgr.C01762, Eucgr.B03693, Eucgr.B03206, Eucgr.E01317, Eucgr.B02383, Eucgr.K02720, Eucgr.D01973, Eucgr.H01686, Eucgr.L02714, Eucgr.D02658, Eucgr.E00121, Eucgr.C00006, Eucgr.A00036,
Eucgr.J00011, Eucgr.A02122, Eucgr.C00596, Eucgr.C03424, Eucgr.E02387, Eucgr.G02866, Eucgr.F03597, Eucgr.I02231, Eucgr.I00051, Eucgr.B01769, Eucgr.H03991, Eucgr.D01319, Eucgr.I01196, Eucgr.G01948, Eucgr.B01541, Eucgr.C02687, Eucgr.F01480, Eucgr.G02132, Eucgr.B03309, Eucgr.A02926, Eucgr.I01523, Eucgr.J03180, Eucgr.A00693, Eucgr.D02312, Eucgr.D00431,
Eucgr.E00341, Eucgr.A01301, Eucgr.E03839, Eucgr.F04404, Eucgr.B02529, Eucgr.A02131, Eucgr.G00401, Eucgr.A00496, Eucgr.I02719, Eucgr.H03261, Eucgr.G03400, Eucgr.L01795, Eucgr.G01766, Eucgr.B03289, Eucgr.I00447, Eucgr.J01170, Eucgr.K01329, Eucgr.I02426, Eucgr.L02879, Eucgr.D01313, Eucgr.J00446, Eucgr.J00944, Eucgr.B02362, Eucgr.E02856, Eucgr.G02665,
Eucgr.B00875, Eucgr.K00844, Eucgr.L01336, Eucgr.G03283, Eucgr.A02431, Eucgr.J01337, Eucgr.H03571, Eucgr.B01083, Eucgr.K01130, Eucgr.E03276, Eucgr.L03270, Eucgr.B00627, Eucgr.H02489, Eucgr.C02320, Eucgr.L00152, Eucgr.I00076, Eucgr.B01571, Eucgr.K02669, Eucgr.D01093, Eucgr.B02109, Eucgr.C04036, Eucgr.I01119, Eucgr.C01085, Eucgr.J02589, Eucgr.F01180,
Eucgr.F02258, Eucgr.F02990, Eucgr.H00373, Eucgr.K02422, Eucgr.H01514, Eucgr.L03228, Eucgr.F00428, Eucgr.I01725, Eucgr.L01927, Eucgr.K00235, Eucgr.K02888, Eucgr.G02179, Eucgr.G02754, Eucgr.F01598, Eucgr.E03920, Eucgr.G02886, Eucgr.A01091, Eucgr.K01960, Eucgr.H02116, Eucgr.H04473, Eucgr.E01180, Eucgr.K00757, Eucgr.J01946, Eucgr.K02788, Eucgr.C02674,
Eucgr.A00858, Eucgr.L03082, Eucgr.J02856, Eucgr.A01410, Eucgr.H03316, Eucgr.H02438, Eucgr.H05037, Eucgr.C02033, Eucgr.J01030, Eucgr.H04088, Eucgr.K03572, Eucgr.H00259, Eucgr.B01375, Eucgr.E02481, Eucgr.G02621, Eucgr.G02049, Eucgr.H00194, Eucgr.H04050, Eucgr.A00839, Eucgr.I00386, Eucgr.F03431, Eucgr.K00054, Eucgr.B03089, Eucgr.J02609, Eucgr.F00805,
Eucgr.F03621, Eucgr.F04328, Eucgr.I00361, Eucgr.B00489, Eucgr.J00134, Eucgr.I01731, Eucgr.C02362, Eucgr.H00916, Eucgr.C00196, Eucgr.B01151, Eucgr.E03534, Eucgr.H04040, Eucgr.H04748, Eucgr.H00046, Eucgr.E00291, Eucgr.H04110, Eucgr.J00747, Eucgr.A01576, Eucgr.H04212, Eucgr.H00474, Eucgr.E01073, Eucgr.I00740, Eucgr.C04088, Eucgr.I02432, Eucgr.H01265,
Eucgr.K00067, Eucgr.F00436, Eucgr.H01270, Eucgr.H00722, Eucgr.H00563, Eucgr.D02589, Eucgr.K01561, Eucgr.G03266, Eucgr.H04484, Eucgr.I01266, Eucgr.E00527, Eucgr.J00777, Eucgr.K03219, Eucgr.H03603, Eucgr.J00859, Eucgr.C03474, Eucgr.A00645, Eucgr.K00319, Eucgr.A01496, Eucgr.H04586, Eucgr.H02636, Eucgr.G02713, Eucgr.E01246, Eucgr.I02168, Eucgr.J00902,
Eucgr.L03694, Eucgr.E02701, Eucgr.E01095, Eucgr.H02194, Eucgr.F03331, Eucgr.I01828, Eucgr.F01442, Eucgr.J01182, Eucgr.H04722, Eucgr.E01206, Eucgr.F00613, Eucgr.C02663, Eucgr.E02470, Eucgr.E01903, Eucgr.J00862, Eucgr.C01112, Eucgr.I00741, Eucgr.D01235, Eucgr.A01790, Eucgr.A02743, Eucgr.F00371, Eucgr.L01103, Eucgr.K03376, Eucgr.G00771, Eucgr.F01005,
Eucgr.F03028, Eucgr.E01598, Eucgr.E01146, Eucgr.K01988, Eucgr.B03165, Eucgr.J00259, Eucgr.F01696, Eucgr.F03415, Eucgr.H00557, Eucgr.E02802, Eucgr.H04961, Eucgr.H04905, Eucgr.K00117, Eucgr.H04781, Eucgr.K01629, Eucgr.B02829, Eucgr.F03339, Eucgr.I01080, Eucgr.A01867, Eucgr.B02792, Eucgr.K01172, Eucgr.C03391, Eucgr.E01893, Eucgr.K00877, Eucgr.F01755,
Eucgr.J00973, Eucgr.D00821, Eucgr.A01582, Eucgr.I01282, Eucgr.E01201, Eucgr.H03458, Eucgr.A01695, Eucgr.H00686, Eucgr.K01860, Eucgr.G02919, Eucgr.F03614, Eucgr.B03067, Eucgr.C01445, Eucgr.K01028, Eucgr.J01945, Eucgr.H00023, Eucgr.G03386, Eucgr.J00883, Eucgr.J00947, Eucgr.C01107, Eucgr.B01217, Eucgr.D00875, Eucgr.L00342, Eucgr.F02049, Eucgr.B02943,
Eucgr.A02339, Eucgr.C01011, Eucgr.K02220, Eucgr.C03795, Eucgr.B01450, Eucgr.K03579, Eucgr.H03798, Eucgr.C00730, Eucgr.H01690, Eucgr.J01849, Eucgr.G00081, Eucgr.F01572, Eucgr.H00252, Eucgr.D02511, Eucgr.J00445, Eucgr.H03541, Eucgr.C03326, Eucgr.J03082, Eucgr.J00271, Eucgr.C04376, Eucgr.H04568, Eucgr.E01138, Eucgr.D00166, Eucgr.I02206, Eucgr.C00238,
Eucgr.F00951, Eucgr.C02463, Eucgr.I01765, Eucgr.G02258, Eucgr.I02468, Eucgr.H01356, Eucgr.I00558, Eucgr.B02312, Eucgr.D01680, Eucgr.I01271, Eucgr.I02439, Eucgr.D00589, Eucgr.C00599, Eucgr.E00552, Eucgr.G02679, Eucgr.H00589, Eucgr.K03464, Eucgr.E00536, Eucgr.F03051, Eucgr.K02617, Eucgr.K01353, Eucgr.F02295, Eucgr.B00139, Eucgr.J02392, Eucgr.E00410,
Eucgr.H02481, Eucgr.A02565, Eucgr.J01726, Eucgr.G01834, Eucgr.I02622, Eucgr.H04733, Eucgr.J02253, Eucgr.E01832, Eucgr.F00710, Eucgr.L00938, Eucgr.J02166, Eucgr.C02143, Eucgr.B03219, Eucgr.H03415, Eucgr.G01111, Eucgr.K02481, Eucgr.F01091, Eucgr.B01385, Eucgr.L00064, Eucgr.B03852, Eucgr.C01686, Eucgr.D00723, Eucgr.G03412, Eucgr.F01547, Eucgr.I01416,
Eucgr.E02385, Eucgr.J01832, Eucgr.L02476, Eucgr.D00004, Eucgr.G03129, Eucgr.F03424, Eucgr.A02018, Eucgr.K02904, Eucgr.E02789, Eucgr.F03868, Eucgr.G02641, Eucgr.J01792, Eucgr.C00983, Eucgr.C03901, Eucgr.D01422, Eucgr.F02442, Eucgr.F01571, Eucgr.H01346, Eucgr.F01700, Eucgr.E02072, Eucgr.B02116, Eucgr.I00452, Eucgr.B01324, Eucgr.J02391, Eucgr.G02724,
Eucgr.H00045, Eucgr.C01302, Eucgr.A00017, Eucgr.D01199, Eucgr.L00584, Eucgr.B03029, Eucgr.L01474, Eucgr.L02099, Eucgr.F01578, Eucgr.D01301, Eucgr.F03276, Eucgr.F00771, Eucgr.A02966, Eucgr.H04944, Eucgr.D01414, Eucgr.D00376, Eucgr.L01093, Eucgr.J01320, Eucgr.D01358, Eucgr.E00532, Eucgr.I00800, Eucgr.F01183, Eucgr.F02148, Eucgr.G01434, Eucgr.E02852,
Eucgr.K00382, Eucgr.H00879, Eucgr.G00716, Eucgr.A01649, Eucgr.L01053, Eucgr.F03805, Eucgr.F01229, Eucgr.H00980, Eucgr.C00583, Eucgr.E00096, Eucgr.J00325, Eucgr.C03431, Eucgr.B03727, Eucgr.J01063, Eucgr.L00011, Eucgr.F03775, Eucgr.F04377, Eucgr.I02760, Eucgr.L03099, Eucgr.L01320, Eucgr.K00255, Eucgr.D00305, Eucgr.J00960, Eucgr.J00539, Eucgr.H02356,
Eucgr.J01364, Eucgr.F03532, Eucgr.B03380, Eucgr.K01388, Eucgr.C01410, Eucgr.J00429, Eucgr.L01441, Eucgr.F03671, Eucgr.F01562, Eucgr.K02287, Eucgr.F02310, Eucgr.K01948, Eucgr.H04217, Eucgr.J02936, Eucgr.K02538, Eucgr.D01940, Eucgr.J02524, Eucgr.F02807, Eucgr.C02621, Eucgr.D01682, Eucgr.F03194, Eucgr.L03604, Eucgr.B03275, Eucgr.J01209, Eucgr.G01255,
Eucgr.C01224, Eucgr.C02666, Eucgr.D01851, Eucgr.E03848, Eucgr.L00776, Eucgr.B02944, Eucgr.B00145, Eucgr.B03667, Eucgr.D02539, Eucgr.K03412, Eucgr.A01775, Eucgr.H03758, Eucgr.C01440, Eucgr.G00444, Eucgr.L01068, Eucgr.I01020, Eucgr.H04672, Eucgr.G00449, Eucgr.F03064, Eucgr.I01543, Eucgr.G01718, Eucgr.E01003, Eucgr.C02346, Eucgr.B01552, Eucgr.A02151,
Eucgr.E00619, Eucgr.A02526, Eucgr.B00224, Eucgr.B03814, Eucgr.H03356, Eucgr.B03069, Eucgr.A01451, Eucgr.F00032, Eucgr.H00126, Eucgr.F01100, Eucgr.B00370, Eucgr.J03011, Eucgr.H04812, Eucgr.E03448, Eucgr.D00111, Eucgr.A01292, Eucgr.C01233, Eucgr.F04053, Eucgr.K02175, Eucgr.B03051, Eucgr.C00357, Eucgr.A01557, Eucgr.E03441, Eucgr.C02506, Eucgr.H02264,
Eucgr.C01044, Eucgr.F03616, Eucgr.F03329, Eucgr.H04593, Eucgr.E00250, Eucgr.L02634, Eucgr.D01911, Eucgr.E00593, Eucgr.K02754, Eucgr.D02199, Eucgr.C02629, Eucgr.B00537, Eucgr.C03863, Eucgr.L01356, Eucgr.B03893, Eucgr.K02783, Eucgr.C00674, Eucgr.A01599, Eucgr.J03072, Eucgr.B02467, Eucgr.K01581, Eucgr.E04272, Eucgr.J00040, Eucgr.G00045, Eucgr.D01139,
Eucgr.G00313, Eucgr.C01913, Eucgr.D01519, Eucgr.C01764, Eucgr.J01791, Eucgr.K02914, Eucgr.A01653, Eucgr.E03597, Eucgr.C00770, Eucgr.G01045, Eucgr.J02064, Eucgr.A02725, Eucgr.H00957, Eucgr.F03512, Eucgr.I02210, Eucgr.J01118, Eucgr.H00884, Eucgr.C02789, Eucgr.B02066, Eucgr.C00319, Eucgr.K02925, Eucgr.C00496, Eucgr.H03019, Eucgr.E00420, Eucgr.L00875,
Eucgr.H03230, Eucgr.C04383, Eucgr.L01763, Eucgr.I02303, Eucgr.A02298, Eucgr.H00865, Eucgr.A01948, Eucgr.H00189, Eucgr.B00137, Eucgr.L01830, Eucgr.B02760, Eucgr.E04016, Eucgr.K02733, Eucgr.H04433, Eucgr.A02817, Eucgr.A00872, Eucgr.I00977, Eucgr.K03247, Eucgr.J01746, Eucgr.K03317, Eucgr.H04983, Eucgr.E03472, Eucgr.E00434, Eucgr.H02913, Eucgr.H01518,
Eucgr.B03545, Eucgr.H00073, Eucgr.K01866, Eucgr.G02774, Eucgr.D02512, Eucgr.H05079, Eucgr.K00480, Eucgr.H04829, Eucgr.B00368, Eucgr.I01794, Eucgr.C01537, Eucgr.G01042, Eucgr.H00128, Eucgr.D02603, Eucgr.E03153, Eucgr.F03076, Eucgr.G01933, Eucgr.C02776, Eucgr.H01317, Eucgr.B02778, Eucgr.C03408, Eucgr.C00835, Eucgr.C02733, Eucgr.J00742, Eucgr.D02203,
Eucgr.I00677, Eucgr.E02434, Eucgr.K00737, Eucgr.B00695, Eucgr.J02193, Eucgr.J02184, Eucgr.G03320, Eucgr.D02430, Eucgr.E01707, Eucgr.A02686, Eucgr.G03127, Eucgr.L03273, Eucgr.G00137, Eucgr.K00906, Eucgr.I02764, Eucgr.G00429, Eucgr.G03190, Eucgr.H02633, Eucgr.B03935, Eucgr.B00586, Eucgr.I01137, Eucgr.K02312, Eucgr.I02583, Eucgr.J00637, Eucgr.I01624,
Eucgr.J00519, Eucgr.L03507, Eucgr.H04873, Eucgr.H03858, Eucgr.H03953, Eucgr.C03026, Eucgr.I02096, Eucgr.C02735, Eucgr.H01702, Eucgr.K02618, Eucgr.K00879, Eucgr.G02607, Eucgr.E00189, Eucgr.E01423, Eucgr.L02392, Eucgr.D00416, Eucgr.L01449, Eucgr.A02839, Eucgr.E00526, Eucgr.E03200, Eucgr.G01043, Eucgr.A02495, Eucgr.H00656, Eucgr.I00536, Eucgr.F03960,
Eucgr.I01159, Eucgr.I00601, Eucgr.B01284, Eucgr.D00578, Eucgr.K00734, Eucgr.A01357, Eucgr.E00082, Eucgr.B02262, Eucgr.K00608, Eucgr.B01318, Eucgr.I00206, Eucgr.I01088, Eucgr.H02781, Eucgr.F03282, Eucgr.K00023, Eucgr.E01907, Eucgr.C01632, Eucgr.H01953, Eucgr.C01271, Eucgr.H04070, Eucgr.E00782, Eucgr.G02842, Eucgr.J00689, Eucgr.E00424, Eucgr.E01609,
Eucgr.G01943, Eucgr.E02430, Eucgr.B03747, Eucgr.F01644, Eucgr.F00974, Eucgr.D02205, Eucgr.I02342, Eucgr.C03655, Eucgr.H04647, Eucgr.L00998, Eucgr.J01293, Eucgr.I00891, Eucgr.K02689, Eucgr.D00239, Eucgr.C03252, Eucgr.B03764, Eucgr.J01121, Eucgr.L02104, Eucgr.H03264, Eucgr.A00397, Eucgr.J02445, Eucgr.G03264, Eucgr.H03520, Eucgr.G00438, Eucgr.I00139,
Eucgr.J01723, Eucgr.I00375, Eucgr.C02777, Eucgr.H01117, Eucgr.E01328, Eucgr.C02902, Eucgr.J00993, Eucgr.F03494, Eucgr.D02139, Eucgr.E03991, Eucgr.A00237, Eucgr.H04696, Eucgr.I00132, Eucgr.A02413, Eucgr.E01659, Eucgr.K01903, Eucgr.G02441, Eucgr.L02403, Eucgr.J00158, Eucgr.J00206, Eucgr.A01023, Eucgr.F02702, Eucgr.C00480, Eucgr.A02144, Eucgr.H03883,
Eucgr.B00333, Eucgr.B03977, Eucgr.L01323, Eucgr.B02247, Eucgr.E04090, Eucgr.I01779, Eucgr.F04317, Eucgr.A02875, Eucgr.E02397, Eucgr.G01802, Eucgr.H03182, Eucgr.J00424, Eucgr.H00483, Eucgr.H00100, Eucgr.K03320, Eucgr.I01241, Eucgr.E03350, Eucgr.H02515, Eucgr.E03952, Eucgr.K02240, Eucgr.G03073, Eucgr.A00412, Eucgr.H04513, Eucgr.J01943, Eucgr.D02498,
Eucgr.F02271, Eucgr.A01822, Eucgr.E04075, Eucgr.B03961, Eucgr.K01783, Eucgr.E04058, Eucgr.F01185, Eucgr.C01519, Eucgr.K02418, Eucgr.I00373, Eucgr.K03205, Eucgr.H04959, Eucgr.I02493, Eucgr.G02395, Eucgr.J02078, Eucgr.A01654, Eucgr.A02657, Eucgr.H04386, Eucgr.B00779, Eucgr.A02021, Eucgr.B02275, Eucgr.I00787, Eucgr.I00974, Eucgr.H03187, Eucgr.B00575,
Eucgr.D01928, Eucgr.E04076, Eucgr.G01209, Eucgr.D02052, Eucgr.E00854, Eucgr.B01507, Eucgr.F02871, Eucgr.G00084, Eucgr.H00112, Eucgr.E00492, Eucgr.I00262, Eucgr.B02352, Eucgr.H02305, Eucgr.L03645, Eucgr.E01904, Eucgr.C00104, Eucgr.E01777, Eucgr.I00761, Eucgr.H00886, Eucgr.B00857, Eucgr.E00346, Eucgr.G02867, Eucgr.L02994, Eucgr.B01598, Eucgr.G03035,
Eucgr.H04653, Eucgr.I02115, Eucgr.H01946, Eucgr.D02237, Eucgr.B02722, Eucgr.J01003, Eucgr.A01914, Eucgr.A02886, Eucgr.C03045, Eucgr.C03437, Eucgr.A00006, Eucgr.B00999, Eucgr.I01545, Eucgr.G02094, Eucgr.H04766, Eucgr.H04698, Eucgr.F03162, Eucgr.B01693, Eucgr.J00228, Eucgr.G00548, Eucgr.H01146, Eucgr.B00467, Eucgr.K02805, Eucgr.K00590, Eucgr.C03697,
Eucgr.I02211, Eucgr.F02045, Eucgr.C03817, Eucgr.F02998, Eucgr.L03286, Eucgr.H04432, Eucgr.B03325, Eucgr.D02181, Eucgr.C01687, Eucgr.I01726, Eucgr.G01240, Eucgr.F02254, Eucgr.E01100, Eucgr.C01405, Eucgr.A01285, Eucgr.E01923, Eucgr.B00111, Eucgr.K02598, Eucgr.K03051, Eucgr.L02364, Eucgr.B01053, Eucgr.H02608, Eucgr.E00637, Eucgr.G01983, Eucgr.E03599,
Eucgr.F02441, Eucgr.B00309, Eucgr.H00995, Eucgr.C00484, Eucgr.F02296, Eucgr.I01706, Eucgr.I02025, Eucgr.D00188, Eucgr.I02701, Eucgr.E00278, Eucgr.C04005, Eucgr.E03921, Eucgr.I02205, Eucgr.I02367, Eucgr.A01980, Eucgr.A01942, Eucgr.I02476, Eucgr.B00246, Eucgr.A00084, Eucgr.H01785, Eucgr.E00572, Eucgr.E03468, Eucgr.L02726, Eucgr.G00815, Eucgr.J00945,
Eucgr.D00600, Eucgr.E00180, Eucgr.E03166, Eucgr.H03942, Eucgr.F02031, Eucgr.K00933, Eucgr.D00356, Eucgr.E00280, Eucgr.H03774, Eucgr.G01920, Eucgr.K02030, Eucgr.B00583, Eucgr.I00327, Eucgr.D00468, Eucgr.I02454, Eucgr.H02680, Eucgr.F03275, Eucgr.L01338, Eucgr.E02566, Eucgr.C00335, Eucgr.E00645, Eucgr.F00575, Eucgr.D01840, Eucgr.J03080, Eucgr.H01798,
Eucgr.K03458, Eucgr.B00088, Eucgr.B02078, Eucgr.J02570, Eucgr.B01426, Eucgr.C04170, Eucgr.H03538, Eucgr.J01252, Eucgr.I00230, Eucgr.H00222, Eucgr.K02889, Eucgr.I01462, Eucgr.D01375, Eucgr.E00405, Eucgr.H03396, Eucgr.G00347, Eucgr.D02601, Eucgr.H02752, Eucgr.E01349, Eucgr.E00310, Eucgr.A02241, Eucgr.K02973, Eucgr.L01987, Eucgr.H04350, Eucgr.J01604,
Eucgr.H00727, Eucgr.L01648, Eucgr.D00975, Eucgr.K03012, Eucgr.F01491, Eucgr.G01707, Eucgr.I01015, Eucgr.H04522, Eucgr.G03049, Eucgr.F03527, Eucgr.A02773, Eucgr.K02603, Eucgr.J02973, Eucgr.B02675, Eucgr.B01416, Eucgr.J00541, Eucgr.L00736, Eucgr.I00544, Eucgr.C03618, Eucgr.F01248, Eucgr.G01187, Eucgr.I02458, Eucgr.G00245, Eucgr.G03394, Eucgr.H03423,
Eucgr.I01130, Eucgr.H00993, Eucgr.E00638, Eucgr.L00781, Eucgr.K01051, Eucgr.K03018, Eucgr.K03203, Eucgr.B02429, Eucgr.K01766, Eucgr.L01317, Eucgr.H04779, Eucgr.E02688, Eucgr.A02655, Eucgr.E03980, Eucgr.A00964, Eucgr.H03312, Eucgr.E01697, Eucgr.E00457, Eucgr.C04135, Eucgr.C03195, Eucgr.J00502, Eucgr.D01738, Eucgr.G03204, Eucgr.H02992, Eucgr.F03526,
Eucgr.K00248, Eucgr.J01722, Eucgr.K03263, Eucgr.G00351, Eucgr.H00809, Eucgr.G02980, Eucgr.A02642, Eucgr.E03437, Eucgr.A01918, Eucgr.I02771, Eucgr.K00340, Eucgr.D02650, Eucgr.K00243, Eucgr.C03417, Eucgr.C00965, Eucgr.K03590, Eucgr.L00817, Eucgr.F01502, Eucgr.J02173, Eucgr.B00644, Eucgr.K01946, Eucgr.H04597, Eucgr.J00934, Eucgr.G02828, Eucgr.C04138,
Eucgr.K02848, Eucgr.E02466, Eucgr.K02947, Eucgr.F02167, Eucgr.H04448, Eucgr.I00937, Eucgr.F01783, Eucgr.H00223, Eucgr.G00975, Eucgr.L01821, Eucgr.A02433, Eucgr.I00009, Eucgr.I00302, Eucgr.D02373, Eucgr.B03142, Eucgr.A02089, Eucgr.L02742, Eucgr.F03317, Eucgr.J00094, Eucgr.A02345, Eucgr.L03186, Eucgr.K01243, Eucgr.H00123, Eucgr.J01624, Eucgr.A00828,
Eucgr.J01259, Eucgr.E02469, Eucgr.F03126, Eucgr.F04203, Eucgr.H02599, Eucgr.J01955, Eucgr.B01859, Eucgr.B01149, Eucgr.E02548, Eucgr.H01520, Eucgr.E01441, Eucgr.F03547, Eucgr.K01105, Eucgr.E00459, Eucgr.D00818, Eucgr.D02561, Eucgr.H01145, Eucgr.B00830, Eucgr.A01143, Eucgr.G01377, Eucgr.I00106, Eucgr.K03598, Eucgr.H01304, Eucgr.F04169, Eucgr.F03038,
Eucgr.L02112, Eucgr.E00578, Eucgr.F00717, Eucgr.I01219, Eucgr.H00257, Eucgr.D01046, Eucgr.F03229, Eucgr.C04268, Eucgr.F04089, Eucgr.H03319, Eucgr.H02035, Eucgr.B01185, Eucgr.H04108, Eucgr.A01398, Eucgr.G01416, Eucgr.C03418, Eucgr.C04044, Eucgr.F02922, Eucgr.A00855, Eucgr.G02711, Eucgr.I02450, Eucgr.K03435, Eucgr.C00064, Eucgr.A00656, Eucgr.A00085,
Eucgr.J02169, Eucgr.F03062, Eucgr.H05146, Eucgr.C02768, Eucgr.F00199, Eucgr.F02073, Eucgr.K00371, Eucgr.D02643, Eucgr.C02261, Eucgr.B00877, Eucgr.F01593, Eucgr.F03548, Eucgr.L03266, Eucgr.I00271, Eucgr.C03920, Eucgr.B00165, Eucgr.K02223, Eucgr.H01410, Eucgr.H03157, Eucgr.I02702, Eucgr.K01980, Eucgr.I00057, Eucgr.K03580, Eucgr.J00523, Eucgr.E01545,
Eucgr.D02379, Eucgr.F03814, Eucgr.H04041, Eucgr.G02848, Eucgr.D01808, Eucgr.B00288, Eucgr.H03014, Eucgr.C02439, Eucgr.D02211, Eucgr.B03109, Eucgr.J00737, Eucgr.C04091, Eucgr.K03077, Eucgr.B03129, Eucgr.J02281, Eucgr.C01817, Eucgr.H01469, Eucgr.K01050, Eucgr.G02196, Eucgr.C00551, Eucgr.E01190, Eucgr.A00600, Eucgr.F00555, Eucgr.B03487, Eucgr.G02725,
Eucgr.F02609, Eucgr.B00039, Eucgr.I02080, Eucgr.H00955, Eucgr.G02511, Eucgr.H01195, Eucgr.C02504, Eucgr.A02987, Eucgr.A02732, Eucgr.H01350, Eucgr.L02047, Eucgr.L02138, Eucgr.G02982, Eucgr.F02862, Eucgr.G03208, Eucgr.D02641, Eucgr.E02865, Eucgr.K00908, Eucgr.C00731, Eucgr.I02284, Eucgr.F03123, Eucgr.H01029, Eucgr.K03284, Eucgr.J00122, Eucgr.H04216,
Eucgr.I00573, Eucgr.J01904, Eucgr.H03414, Eucgr.H04107, Eucgr.I02055, Eucgr.H01443, Eucgr.B02272, Eucgr.G02010, Eucgr.B01323, Eucgr.G01999, Eucgr.K01363, Eucgr.H03962, Eucgr.C02201, Eucgr.H03072, Eucgr.H00089, Eucgr.H00812, Eucgr.E00044, Eucgr.J00827, Eucgr.D00705, Eucgr.C03174, Eucgr.A02663, Eucgr.C02889, Eucgr.G02230, Eucgr.F03583, Eucgr.I02243,
Eucgr.I01792, Eucgr.A00153, Eucgr.E01779, Eucgr.F01532, Eucgr.C00579, Eucgr.J00639, Eucgr.A01513, Eucgr.B00656, Eucgr.G02736, Eucgr.I01995, Eucgr.C02092, Eucgr.F03922, Eucgr.I01146, Eucgr.B02136, Eucgr.J01577, Eucgr.L00645, Eucgr.K03202, Eucgr.D02602, Eucgr.L02666, Eucgr.J02382, Eucgr.H04654, Eucgr.K01438, Eucgr.B00692, Eucgr.B01082, Eucgr.A02459,
Eucgr.E01273, Eucgr.I02250, Eucgr.H00507, Eucgr.F04020, Eucgr.B00108, Eucgr.I01022, Eucgr.B03434, Eucgr.L02072, Eucgr.B02736, Eucgr.I02226, Eucgr.G01076, Eucgr.J01775, Eucgr.D00738, Eucgr.B01387, Eucgr.C02859, Eucgr.I02045, Eucgr.H04475, Eucgr.H01267, Eucgr.L00987, Eucgr.A02267, Eucgr.C00068, Eucgr.J02224, Eucgr.J02568, Eucgr.H02591, Eucgr.C03835,
Eucgr.C00084, Eucgr.F01707, Eucgr.J02661, Eucgr.I00444, Eucgr.I00019, Eucgr.B02593, Eucgr.E03460, Eucgr.K02953, Eucgr.D02578, Eucgr.C04020, Eucgr.H02213, Eucgr.I01653, Eucgr.K00657, Eucgr.J02590, Eucgr.B00712, Eucgr.F02875, Eucgr.C01639, Eucgr.H03456, Eucgr.D02331, Eucgr.K03195, Eucgr.A01865, Eucgr.K00909, Eucgr.I00322, Eucgr.G02588, Eucgr.C02766,
Eucgr.C02158, Eucgr.G00674, Eucgr.D01761, Eucgr.L02245, Eucgr.L03509, Eucgr.B01623, Eucgr.H03411, Eucgr.B03437, Eucgr.D02363, Eucgr.F02723, Eucgr.D01704, Eucgr.C00072, Eucgr.E03855, Eucgr.B02721, Eucgr.H00933, Eucgr.F03184, Eucgr.E00228, Eucgr.D00813, Eucgr.B04011, Eucgr.K00396, Eucgr.K00462, Eucgr.H00078, Eucgr.J00794, Eucgr.E02128, Eucgr.K00595,
Eucgr.C00326, Eucgr.A02712, Eucgr.E00550, Eucgr.H04086, Eucgr.K02807, Eucgr.K02926, Eucgr.F00339, Eucgr.F01379, Eucgr.D01679, Eucgr.E03323, Eucgr.H03714, Eucgr.F00467, Eucgr.K02987, Eucgr.H00648, Eucgr.K03610, Eucgr.B02750, Eucgr.C03762, Eucgr.L03012, Eucgr.B01665, Eucgr.L01181, Eucgr.C00026, Eucgr.K03414, Eucgr.K01395, Eucgr.C01362, Eucgr.J01223,
Eucgr.B02271, Eucgr.C03289, Eucgr.C02340, Eucgr.I01048, Eucgr.C00129, Eucgr.D02528, Eucgr.J01361, Eucgr.C04009, Eucgr.B03317, Eucgr.H03443, Eucgr.D02382, Eucgr.H02516, Eucgr.G01038, Eucgr.K01705, Eucgr.G01770, Eucgr.A01108, Eucgr.I01100, Eucgr.C03293, Eucgr.F00440, Eucgr.I02512, Eucgr.F00082, Eucgr.A01886, Eucgr.I00055, Eucgr.E00282, Eucgr.I01381,
Eucgr.B00809, Eucgr.L01088, Eucgr.G02453, Eucgr.F04174, Eucgr.C02205, Eucgr.D00597, Eucgr.E00051, Eucgr.A00794, Eucgr.D02433, Eucgr.K03490, Eucgr.F03678, Eucgr.D02277, Eucgr.E02057, Eucgr.H04037, Eucgr.E02936, Eucgr.B01028, Eucgr.E01790, Eucgr.H00551, Eucgr.K03188, Eucgr.F03709, Eucgr.E02857, Eucgr.H04666, Eucgr.C01258, Eucgr.C01247, Eucgr.F03705,
Eucgr.C00914, Eucgr.K01403, Eucgr.F03800, Eucgr.C00007, Eucgr.D00426, Eucgr.C01396, Eucgr.G02133, Eucgr.E01326, Eucgr.I01908, Eucgr.H01524, Eucgr.F03333, Eucgr.E04012, Eucgr.C00849, Eucgr.G02813, Eucgr.J01781, Eucgr.F02708, Eucgr.K00865, Eucgr.C03820, Eucgr.H02744, Eucgr.F00383, Eucgr.A02575, Eucgr.B03460, Eucgr.F00754, Eucgr.F01666, Eucgr.F00223,
Eucgr.I01708, Eucgr.B03925, Eucgr.A00517, Eucgr.L00506, Eucgr.H02545, Eucgr.J02137, Eucgr.C02862, Eucgr.F02683, Eucgr.L02441, Eucgr.E00513, Eucgr.B03832, Eucgr.E01187, Eucgr.F03698, Eucgr.B00174, Eucgr.K00169, Eucgr.J01747, Eucgr.F04214, Eucgr.F00750, Eucgr.E03954, Eucgr.D00186, Eucgr.D01500, Eucgr.I00101, Eucgr.B00647, Eucgr.B02766, Eucgr.E03305,
Eucgr.C02144, Eucgr.A01623, Eucgr.F04137, Eucgr.H00214, Eucgr.K01964, Eucgr.K00670, Eucgr.F03619, Eucgr.K02858, Eucgr.J00104, Eucgr.I00394, Eucgr.I00887, Eucgr.F02136, Eucgr.H02650, Eucgr.L02857, Eucgr.E03394, Eucgr.D01994, Eucgr.C04151, Eucgr.K01132, Eucgr.B03734, Eucgr.F02276, Eucgr.J00577, Eucgr.C00990, Eucgr.G03356, Eucgr.H02470, Eucgr.G00993,
Eucgr.E02954, Eucgr.L00935, Eucgr.D01355, Eucgr.H00749, Eucgr.F01559, Eucgr.G02577, Eucgr.E02654, Eucgr.B03174, Eucgr.B00520, Eucgr.J00240, Eucgr.K02808, Eucgr.A00949, Eucgr.J00769, Eucgr.H01808, Eucgr.L00901, Eucgr.F04086, Eucgr.L01641, Eucgr.J01380, Eucgr.K02028, Eucgr.H03416, Eucgr.D01014, Eucgr.J02448, Eucgr.L00416, Eucgr.G03278, Eucgr.K00098,
Eucgr.I00156, Eucgr.I00130, Eucgr.K03444, Eucgr.C02495, Eucgr.B03358, Eucgr.I02632, Eucgr.J00717, Eucgr.H03839, Eucgr.D02432, Eucgr.J00758, Eucgr.D01846, Eucgr.D00511, Eucgr.I00088, Eucgr.J01939, Eucgr.G03171, Eucgr.G02139, Eucgr.K01546, Eucgr.D00967, Eucgr.C02062, Eucgr.B02640, Eucgr.L01655, Eucgr.C04259, Eucgr.B03445, Eucgr.I02457, Eucgr.L00643,
Eucgr.E01902, Eucgr.G00349, Eucgr.A02654, Eucgr.E04113, Eucgr.E02765, Eucgr.B01666, Eucgr.B03767, Eucgr.A00253, Eucgr.H02854, Eucgr.H01774, Eucgr.K02191, Eucgr.C02831, Eucgr.B01668, Eucgr.E01340, Eucgr.B03161, Eucgr.L02678, Eucgr.C01308, Eucgr.K02044, Eucgr.E01185, Eucgr.J00956, Eucgr.D02509, Eucgr.J00671, Eucgr.E00098, Eucgr.H00129, Eucgr.E03536,
Eucgr.H04083, Eucgr.D02664, Eucgr.I01891, Eucgr.A00626, Eucgr.C04212, Eucgr.C04176, Eucgr.B00665, Eucgr.I00932, Eucgr.F00405, Eucgr.J02613, Eucgr.E03348, Eucgr.D02557, Eucgr.J02697, Eucgr.G00770, Eucgr.C00648, Eucgr.E02934, Eucgr.C01330, Eucgr.L02349, Eucgr.F02761, Eucgr.L03660, Eucgr.B02727, Eucgr.J02583, Eucgr.G01368, Eucgr.L01809, Eucgr.J01988,
Eucgr.H01030, Eucgr.F03531, Eucgr.J02604, Eucgr.A01088, Eucgr.K03454, Eucgr.B00209, Eucgr.I01461, Eucgr.D00955, Eucgr.K03311, Eucgr.L00263, Eucgr.G02683, Eucgr.A02205, Eucgr.H03898, Eucgr.C00613, Eucgr.K00287, Eucgr.G01957, Eucgr.J00809, Eucgr.G01968, Eucgr.J01830, Eucgr.G00080, Eucgr.J02407, Eucgr.H03436, Eucgr.H00038, Eucgr.K00076, Eucgr.B00149,
Eucgr.G00845, Eucgr.K03549, Eucgr.H04744, Eucgr.H02900, Eucgr.E00656, Eucgr.L00304, Eucgr.J03141, Eucgr.F01114, Eucgr.H01417, Eucgr.H00056, Eucgr.C02184, Eucgr.K02730, Eucgr.J03094, Eucgr.I00679, Eucgr.H00999, Eucgr.G00555, Eucgr.H04584, Eucgr.H02177, Eucgr.D01688, Eucgr.C00645, Eucgr.D02443, Eucgr.F04403, Eucgr.K02056, Eucgr.E01051, Eucgr.H03262,
Eucgr.K00860, Eucgr.A02758, Eucgr.F03392, Eucgr.F03646, Eucgr.A02718, Eucgr.A02572, Eucgr.D02613, Eucgr.J01987, Eucgr.H03651, Eucgr.A01024, Eucgr.F04488, Eucgr.J00932, Eucgr.J01261, Eucgr.K00875, Eucgr.F00427, Eucgr.E01578, Eucgr.G03092, Eucgr.K03096, Eucgr.G01119, Eucgr.H01041, Eucgr.J02610, Eucgr.H04421, Eucgr.A01050, Eucgr.K01722, Eucgr.D01751,
Eucgr.H03207, Eucgr.B03891, Eucgr.B03923, Eucgr.K02065, Eucgr.F03806, Eucgr.C02125, Eucgr.C01788, Eucgr.C00332, Eucgr.C02812, Eucgr.H03879, Eucgr.I01920, Eucgr.A02787, Eucgr.F03748, Eucgr.B02659, Eucgr.I02081, Eucgr.I01053, Eucgr.J02249, Eucgr.C03620, Eucgr.C01446, Eucgr.J01054, Eucgr.K00594, Eucgr.I02241, Eucgr.K01027, Eucgr.I00274, Eucgr.A00080,
Eucgr.H01122, Eucgr.H04768, Eucgr.C02185, Eucgr.A01317, Eucgr.B02770, Eucgr.L02153, Eucgr.G02893, Eucgr.I01613, Eucgr.E02492, Eucgr.A02660, Eucgr.A01897, Eucgr.G00005, Eucgr.C00203, Eucgr.J00248, Eucgr.B00340, Eucgr.A02249, Eucgr.B01228, Eucgr.L02369, Eucgr.A02602, Eucgr.E01132, Eucgr.H00191, Eucgr.K00882, Eucgr.I00930, Eucgr.L01527, Eucgr.H03764,
Eucgr.H04253, Eucgr.A00353, Eucgr.F00658, Eucgr.D01533, Eucgr.H00092, Eucgr.L01573, Eucgr.E00554, Eucgr.F00038, Eucgr.E01129, Eucgr.J01130, Eucgr.H02846, Eucgr.H04045, Eucgr.B03678, Eucgr.C01786, Eucgr.J01950, Eucgr.D00323, Eucgr.B02112, Eucgr.K00421, Eucgr.K00399, Eucgr.B01312, Eucgr.A00308, Eucgr.F04065, Eucgr.H05056, Eucgr.C00673, Eucgr.E00198,
Eucgr.F02800, Eucgr.A01463, Eucgr.F00839, Eucgr.K02438, Eucgr.C02182, Eucgr.C00863, Eucgr.C04156, Eucgr.C04216, Eucgr.L03290, Eucgr.H00087, Eucgr.I00001, Eucgr.J01643, Eucgr.H04945, Eucgr.C00797, Eucgr.H02619, Eucgr.K03420, Eucgr.G01976, Eucgr.E01357, Eucgr.J02331, Eucgr.B02870, Eucgr.J00905, Eucgr.J03040, Eucgr.A02948, Eucgr.C03857, Eucgr.I00316,
Eucgr.C01050, Eucgr.I00441, Eucgr.B03575, Eucgr.B01949, Eucgr.D00243, Eucgr.I01289, Eucgr.J00216, Eucgr.D00632, Eucgr.G01958, Eucgr.J02821, Eucgr.H04377, Eucgr.K01761, Eucgr.G01937, Eucgr.L02883, Eucgr.K01651, Eucgr.K01975, Eucgr.B01091, Eucgr.B03382, Eucgr.G00982, Eucgr.J01778, Eucgr.K00895, Eucgr.I00521, Eucgr.C00643, Eucgr.H04806, Eucgr.L02337,
Eucgr.E01482, Eucgr.A01527, Eucgr.A01652, Eucgr.G01741, Eucgr.A01110

Regulon: Eucgr.K00126 targets
